Pathway: N-Glycan biosynthesis - Gymnogyps californianus (California condor)
KEGG pathway gcl00510
Organism: Gymnogyps californianus (California condor) (Eukaryotes > Animals > Birds > Accipitriformes)
The steps and any description are KEGG's general ones. This genome's genes are matched to them by orthology.
Class: Metabolism > Glycan biosynthesis and metabolism

N-glycans or asparagine-linked glycans are major constituents of glycoproteins in eukaryotes. N-glycans are covalently attached to asparagine with the consensus sequence of Asn-X-Ser/Thr by an N-glycosidic bond, GlcNAc b1- Asn. Biosynthesis of N-glycans begins on the cytoplasmic face of the ER membrane with the transferase reaction of UDP-GlcNAc and the lipid-like precursor P-Dol (dolichol phosphate) to generate GlcNAc a1- PP-Dol. After sequential addition of monosaccharides by ALG glycosyltransferases, the N-glycan precursor is attached by the OST (oligosaccharyltransferase) complex to the polypeptide chain that is being synthesized and translocated through the ER membrane. The protein-bound N-glycan precursor is subsequently trimmed, extended, and modified in the ER and Golgi by a complex series of reactions catalyzed by membrane-bound glycosidases and glycosyltransferases. N-glycans thus synthesized are classified into three types: high-mannose type, complex type, and hybrid type. Defects in N-glycan biosynthesis lead to a variety of human diseases known as congenital disorders of glycosylation.

## N-glycan precursor biosynthesis (module M00055, complete in this genome)
1) Dolichyl phosphate => N-Acetyl-D-glucosaminyldiphosphodolichol. UDP-N-acetyl-alpha-D-glucosamine + Dolichyl phosphate <=> UMP + N-Acetyl-D-glucosaminyldiphosphodolichol (R05969, EC 2.7.8.15). Catalysed by UDP-N-acetylglucosamine--dolichyl-phosphate N-acetylglucosaminephosphotransferase: DPAGT1 (127025884).
2) N-Acetyl-D-glucosaminyldiphosphodolichol => N,N'-Chitobiosyldiphosphodolichol. UDP-N-acetyl-D-glucosamine + N-Acetyl-D-glucosaminyldiphosphodolichol <=> UDP + N,N'-Chitobiosyldiphosphodolichol (R05970, EC 2.4.1.141). Catalysed by beta-1,4-N-acetylglucosaminyltransferase: ALG13 (127019805); beta-1,4-N-acetylglucosaminyltransferase: ALG14 (127019205).
3) N,N'-Chitobiosyldiphosphodolichol => (GlcNAc)2 (Man)1 (PP-Dol)1. GDP-D-mannose + N,N'-Chitobiosyldiphosphodolichol <=> GDP + G00003 (R05972, EC 2.4.1.142). Catalysed by beta-1,4-mannosyltransferase: ALG1 (127022642).
4) (GlcNAc)2 (Man)1 (PP-Dol)1 => (GlcNAc)2 (Man)2 (PP-Dol)1. GDP-D-mannose + G00003 <=> GDP + G00004 (R05973, EC 2.4.1.132). Catalysed by alpha-1,3/alpha-1,6-mannosyltransferase: ALG2 (127013241).
5) (GlcNAc)2 (Man)2 (PP-Dol)1 => (GlcNAc)2 (Man)3 (PP-Dol)1. GDP-D-mannose + G00004 <=> GDP + G00005 (R06238, EC 2.4.1.257). Catalysed by alpha-1,3/alpha-1,6-mannosyltransferase: ALG2.
6) (GlcNAc)2 (Man)3 (PP-Dol)1 => (GlcNAc)2 (Man)4 (PP-Dol)1. G00005 + GDP-D-mannose <=> G10526 + GDP (R06127, EC 2.4.1.131). Catalysed by alpha-1,2-mannosyltransferase: ALG11 (127020302).
7) (GlcNAc)2 (Man)4 (PP-Dol)1 => (GlcNAc)2 (Man)5 (PP-Dol)1. G10526 + GDP-D-mannose <=> G00006 + GDP (R06128, EC 2.4.1.131). Catalysed by alpha-1,2-mannosyltransferase: ALG11.
8) (GlcNAc)2 (Man)5 (PP-Dol)1 => (GlcNAc)2 (Man)6 (PP-Dol)1. Dolichyl phosphate D-mannose + G00006 <=> Dolichyl phosphate + G10595 (R06258, EC 2.4.1.258). Catalysed by alpha-1,3-mannosyltransferase: ALG3 (127020129).
9) (GlcNAc)2 (Man)6 (PP-Dol)1 => (GlcNAc)2 (Man)7 (PP-Dol)1. Dolichyl phosphate D-mannose + G10595 <=> Dolichyl phosphate + G10596 (R06259, EC 2.4.1.259). Catalysed by alpha-1,2-mannosyltransferase: ALG9 (127025731).
10) (GlcNAc)2 (Man)7 (PP-Dol)1 => (GlcNAc)2 (Man)8 (PP-Dol)1. Dolichyl phosphate D-mannose + G10596 <=> Dolichyl phosphate + G10597 (R06260, EC 2.4.1.260). Catalysed by alpha-1,6-mannosyltransferase: ALG12 (127023772).
11) (GlcNAc)2 (Man)8 (PP-Dol)1 => (GlcNAc)2 (Man)9 (PP-Dol)1. Dolichyl phosphate D-mannose + G10597 <=> Dolichyl phosphate + G00007 (R06261, EC 2.4.1.261). Catalysed by alpha-1,2-mannosyltransferase: ALG9.
12) From the substrate of step 1: Dolichyl phosphate => Dolichyl beta-D-glucosyl phosphate. UDP-glucose + Dolichyl phosphate <=> UDP + Dolichyl beta-D-glucosyl phosphate (R01005, EC 2.4.1.117). Catalysed by dolichyl-phosphate beta-glucosyltransferase: ALG5 (127016048).
13) Dolichyl beta-D-glucosyl phosphate + (GlcNAc)2 (Man)9 (PP-Dol)1 => (Glc)1 (GlcNAc)2 (Man)9 (PP-Dol)1. Dolichyl D-glucosyl phosphate + G00007 <=> Dolichyl phosphate + G10598 (R06262, EC 2.4.1.267). Catalysed by alpha-1,3-glucosyltransferase: ALG6 (127019002).
14) (Glc)1 (GlcNAc)2 (Man)9 (PP-Dol)1 => (Glc)2 (GlcNAc)2 (Man)9 (PP-Dol)1. Dolichyl D-glucosyl phosphate + G10598 <=> Dolichyl phosphate + G10599 (R06263, EC 2.4.1.265). Catalysed by alpha-1,3-glucosyltransferase: ALG8 (127021718).
15) (Glc)2 (GlcNAc)2 (Man)9 (PP-Dol)1 => (Glc)3 (GlcNAc)2 (Man)9 (PP-Dol)1. Dolichyl D-glucosyl phosphate + G10599 <=> Dolichyl phosphate + G00008 (R06264, EC 2.4.1.256). Catalysed by alpha-1,2-glucosyltransferase: ALG10 (127022936).

## N-glycan biosynthesis, complex type (module M00075, complete in this genome)
1) (GlcNAc)3 (Man)5 (Asn)1 => (GlcNAc)3 (Man)3 (Asn)1. G00013 + 2 H2O <=> G00014 + 2 alpha-D-Mannose (R05984, EC 3.2.1.114). Catalysed by alpha-mannosidase II: MAN2A1 (127027130).
2) (GlcNAc)3 (Man)3 (Asn)1 => (GlcNAc)4 (Man)3 (Asn)1. UDP-N-acetyl-D-glucosamine + G00014 <=> UDP + G00015 (R05985, EC 2.4.1.143). Catalysed by alpha-1,6-mannosyl-glycoprotein beta-1,2-N-acetylglucosaminyltransferase: MGAT2 (127016850).
3) (GlcNAc)4 (Man)3 (Asn)1 => (GlcNAc)5 (Man)3 (Asn)1. UDP-N-acetyl-D-glucosamine + G00015 <=> UDP + G00019 (R05986, EC 2.4.1.144). Catalysed by beta-1,4-mannosyl-glycoprotein beta-1,4-N-acetylglucosaminyltransferase: MGAT3 (127013172).
4) From the product of step 2: (GlcNAc)4 (Man)3 (Asn)1 => (GlcNAc)5 (Man)3 (Asn)1. UDP-N-acetyl-D-glucosamine + G00015 <=> UDP + G00020 (R05987, EC 2.4.1.145). Catalysed by alpha-1,3-mannosylglycoprotein beta-1,4-N-acetylglucosaminyltransferase A/B: MGAT4A (127014242), MGAT4D (127015812), MGAT4B (127022032).
5) (GlcNAc)5 (Man)3 (Asn)1 => (GlcNAc)6 (Man)3 (Asn)1. UDP-N-acetyl-D-glucosamine + G00020 <=> UDP + G00021 (R05991, EC 2.4.1.155). Catalysed by alpha-1,3(6)-mannosylglycoprotein beta-1,6-N-acetyl-glucosaminyltransferase: MGAT5 (127018472); mannosyl alpha-1,6-glycoprotein beta-1,6-N-acetyl-glucosaminyltransferase, isozyme B: MGAT5B (127023999).
6) (GlcNAc)6 (Man)3 (Asn)1 => (GlcNAc)7 (Man)3 (Asn)1. UDP-N-acetyl-D-glucosamine + G00021 <=> UDP + G00022 (R05992, EC 2.4.1.201). Catalysed by alpha-1,3-mannosylglycoprotein beta-1,4-N-acetylglucosaminyltransferase C: MGAT4C (127019926), 127026353.
7) From the product of step 2: (GlcNAc)4 (Man)3 (Asn)1 => Core fucose. GDP-L-fucose + G00015 <=> GDP + Core fucose (R05988, EC 2.4.1.68). Catalysed by glycoprotein 6-alpha-L-fucosyltransferase: FUT8 (127017193).
8) Core fucose => (Gal)2 (GlcNAc)4 (LFuc)1 (Man)3 (Asn)1. 2 UDP-D-galactose + Core fucose <=> 2 UDP + G00017 (R05989, EC 2.4.1.38). Catalysed by beta-1,4-galactosyltransferase 1: B4GALT1 (127027500); beta-1,4-galactosyltransferase 2: B4GALT2 (127018893); beta-1,4-galactosyltransferase 3: B4GALT3 (127029440).
9) (Gal)2 (GlcNAc)4 (LFuc)1 (Man)3 (Asn)1 => DS 3. 2 CMP-N-acetylneuraminate + G00017 <=> 2 CMP + DS 3 (R05990, EC 2.4.3.1). Catalysed by beta-galactoside alpha-2,6-sialyltransferase (sialyltransferase 1): ST6GAL1 (127020316).

## Further reactions
  (GlcNAc)2 (Man)9 (Asn)1 => (GlcNAc)2 (Man)8 (Asn)1. H2O + G00011 <=> D-Mannose + G10694 (R06722, EC 3.2.1.209). Catalysed by endoplasmic reticulum Man9GlcNAc2 1,2-alpha-mannosidase: MAN1B1 (127023863).
  (GlcNAc)2 (Man)8 (Asn)1 => (GlcNAc)2 (Man)5 (Asn)1. G10694 + 3 H2O <=> G00012 + 3 D-Mannose (R12479, EC 3.2.1.113). Catalysed by mannosyl-oligosaccharide alpha-1,2-mannosidase: MAN1A2 (127014518), MAN1A1 (127014976), MAN1C1 (127024961).
  (Glc)3 (GlcNAc)2 (Man)9 (PP-Dol)1 + Protein asparagine => Dolichyl diphosphate + (Glc)3 (GlcNAc)2 (Man)9 (Asn)1. Protein asparagine + G00008 <=> Dolichyl diphosphate + G00009 (R05976, EC 2.4.99.18). Catalysed by dolichyl-diphosphooligosaccharide---protein glycosyltransferase: STT3B (127013028), STT3A (127025782); dolichyl-diphosphooligosaccharide---protein glycosyltransferase subunit 1 (ribophorin I): RPN1 (127021447); dolichyl-diphosphooligosaccharide---protein glycosyltransferase subunit 2 (ribophorin II): RPN2 (127023392); dolichyl-diphosphooligosaccharide---protein glycosyltransferase subunit DAD1/OST2: DAD1 (127026539); dolichyl-diphosphooligosaccharide---protein glycosyltransferase subunit DDOST/WBP1: DDOST (127024798); dolichyl-diphosphooligosaccharide---protein glycosyltransferase subunit MAGT1/TUSC3: TUSC3 (127015668), MAGT1 (127019707); oligosaccharyltransferase complex subunit OSTC: OSTC (127015694); transmembrane protein 258: TMEM258 (127017396).
  Dolichol => Dolichyl phosphate. CTP + Dolichol <=> CDP + Dolichyl phosphate (R01018, EC 2.7.1.108). Catalysed by dolichol kinase: DOLK (127023548).
  GDP-mannose + Dolichyl phosphate => Dolichyl phosphate D-mannose. GDP-mannose + Dolichyl phosphate <=> GDP + Dolichyl phosphate D-mannose (R01009, EC 2.4.1.83). Catalysed by dolichol-phosphate mannosyltransferase: DPM1 (127023151); dolichol phosphate-mannose biosynthesis regulatory protein: DPM2 (127023833).
  Dolichyl diphosphate => Dolichyl phosphate. Dolichyl diphosphate + H2O <=> Dolichyl phosphate + Orthophosphate (R01004, EC 3.6.1.43). Catalysed by dolichyldiphosphatase: DOLPP1 (127023591).
  Polyprenol => Dolichol. Dolichol + NADP+ <=> Polyprenol + NADPH + H+ (R12299, EC 1.3.1.94). Catalysed by 3-oxo-5-alpha-steroid 4-dehydrogenase 3 / polyprenol reductase: SRD5A3 (127015700).
  Polyprenol => ditrans,polycis-Polyprenal. Polyprenol + NAD+ <=> ditrans,polycis-Polyprenal + NADH + H+ (R13402, EC 1.1.1.441). Catalysed by polyprenol dehydrogenase [NAD(P)H]: DHRSX (127021067).
  ditrans,polycis-Polyprenal => Dolichal. Dolichal + NADP+ <=> ditrans,polycis-Polyprenal + NADPH + H+ (R13444, EC 1.3.1.94). Catalysed by 3-oxo-5-alpha-steroid 4-dehydrogenase 3 / polyprenol reductase: SRD5A3.
  Dolichal => Dolichol. Dolichol + NADP+ <=> Dolichal + NADPH + H+ (R13403, EC 1.1.1.441). Catalysed by polyprenol dehydrogenase [NAD(P)H]: DHRSX.

## Interactions and regulation (reference wiring, genes placed by orthology)
  MAN1B1 is linked to MAN1A2/MAN1A1/MAN1C1 (relation type not given).

## Other genes on the map
  ST6GAL2 (127024546): beta-galactoside alpha-2,6-sialyltransferase 2 [K00779; EC 2.4.3.1]

## Modules complete in this genome
  N-glycan precursor biosynthesis (M00055)
  N-glycosylation by oligosaccharyltransferase (M00072)
  N-glycan biosynthesis, complex type (M00075)
